AMP biosynthesis via de novo pathway in Massarina eburnea CBS 473.64

Class: Purine metabolism. Proteins placed by automatic annotation (unreviewed entries).

Sub-pathway: AMP from IMP
Step 1 of 2: adenylosuccinate synthase (EC 6.3.4.4). Genes: P280DRAFT_469069 (A0A6A6S0T6)
  IMP + L-aspartate + GTP = N(6)-(1,2-dicarboxyethyl)-AMP + GDP + phosphate + 2 H(+) [RHEA:15753]
Step 2 of 2: adenylosuccinate lyase (EC 4.3.2.2). Genes: P280DRAFT_422794 (A0A6A6S4R3)
  (2S)-2-[5-amino-1-(5-phospho-beta-D-ribosyl)imidazole-4-carboxamido]succinate = 5-amino-1-(5-phospho-beta-D-ribosyl)imidazole-4-carboxamide + fumarate [RHEA:23920]
  N(6)-(1,2-dicarboxyethyl)-AMP = fumarate + AMP [RHEA:16853]
